Pathway: Homologous recombination - Lysobacter sp. TY2-98
KEGG pathway lyt03440
Organism: Lysobacter sp. TY2-98 (Prokaryotes > Bacteria > other Gammaproteobacteria > Lysobacter)
The steps and any description are KEGG's general ones. This genome's genes are matched to them by orthology.
Class: Genetic Information Processing > Replication and repair

Genes
- recJ (DWG18_05620): single-stranded-DNA-specific exonuclease RecJ [K07462; EC 3.1.-.-]
- ssb (DWG18_03470): single-stranded DNA-binding protein [K03111]
- DWG18_13525: DNA replication/repair protein RecF [K03629]
- DWG18_08400: DNA repair protein RecO [K03584]
- DWG18_08560: recombination protein RecR [K06187]
- recA (DWG18_06540): recombinase RecA [K03553]
- DWG18_12645: DNA polymerase I [K02335; EC 2.7.7.7]
- DWG18_01075: Holliday junction branch migration protein RuvA [K03550]
- DWG18_01085: Holliday junction branch migration DNA helicase RuvB [K03551; EC 5.6.2.4]
- DWG18_01070: crossover junction endodeoxyribonuclease RuvC [K01159; EC 3.1.21.10]
- DWG18_01725: ATP-dependent DNA helicase RecG [K03655; EC 5.6.2.4]
- DWG18_13965: exodeoxyribonuclease V subunit beta [K03582; EC 3.1.11.5]
- recC (DWG18_13960): exodeoxyribonuclease V subunit gamma [K03583; EC 3.1.11.5]
- recD (DWG18_13970): exodeoxyribonuclease V subunit alpha [K03581; EC 3.1.11.5]
- DWG18_04195: DNA polymerase III subunit alpha [K02337; EC 2.7.7.7]
- DWG18_13530: DNA polymerase III subunit beta [K02338; EC 2.7.7.7]
- DWG18_08570: DNA polymerase III subunit gamma/tau [K02343; EC 2.7.7.7]
- DWG18_04105: DNA polymerase III subunit delta [K02340; EC 2.7.7.7]
- DWG18_08460: DNA polymerase III subunit delta' [K02341; EC 2.7.7.7]
- DWG18_08620: DNA polymerase III subunit epsilon [K02342; EC 2.7.7.7]
- DWG18_00525: DNA polymerase III subunit chi [K02339; EC 2.7.7.7]
- DWG18_14580: primosomal protein N' [K04066; EC 5.6.2.4]
